One subsystem of EMBL GEMs Deinococcus hopiensis KR 140, a genome-scale metabolic model of Deinococcus hopiensis KR 140: 5 reactions and 6 genes.
The model file names no subsystems; reactions are grouped by the subsystem or pathway that their identifiers have in BiGG, VMH, KEGG or MetaCyc, so a group may be only a fragment of its pathway.

1. Glycolate oxidase, EC 1.1.3.15
   Glycolate + O2 -> Glyoxylate + Hydrogen peroxide  (cytosol)
   Genes: WP_084046269.1 or WP_084049517.1

2. Glyoxylate oxidase
   Glyoxylate + H2O + NAD+ -> 2 H+ + NADH + Oxalate  (cytosol)
   Genes: WP_084048189.1

3. Glyoxylate dehydrogenase, EC 1.2.3.5
   Glyoxylate + H2O + O2 -> H+ + Hydrogen peroxide + Oxalate  (cytosol)
   Genes: WP_084050848.1

4. Serine-glyoxilate aminotransferase, EC 2.6.1.45
   Glyoxylate + L-Serine <-> Glycine + Hydroxypyruvate  (cytosol)
   Genes: WP_084048882.1

5. Glycine oxidase, EC 1.4.3.19, 1.4.3.3
   Glycine + H2O + O2 -> Glyoxylate + Hydrogen peroxide + Ammonium  (cytosol)
   Genes: WP_084045109.1

Genes: WP_084048189.1, WP_084050848.1, WP_084046269.1, WP_084049517.1, WP_084045109.1, WP_084048882.1

Subsystem: Glyoxylate and dicarboxylate metabolism